Sulfur metabolism - Pseudoprevotella muciniphila
KEGG pathway alq00920
Organism: Pseudoprevotella muciniphila (Prokaryotes > Bacteria > Bacteroidota > Pseudoprevotella)
The steps and any description are KEGG's general ones. This genome's genes are matched to them by orthology.
Class: Metabolism > Energy metabolism

## Cysteine biosynthesis, serine => cysteine (module M00021, complete in this genome)
1. L-Serine => O-Acetyl-L-serine. L-Serine + Acetyl-CoA <=> O-Acetyl-L-serine + CoA (R00586, EC 2.3.1.30). Catalysed by serine O-acetyltransferase: C7Y71_007165, C7Y71_010105, C7Y71_010550.
2. O-Acetyl-L-serine + Hydrogen sulfide => L-Cysteine. O-Acetyl-L-serine + Hydrogen sulfide <=> L-Cysteine + Acetate (R00897, EC 2.5.1.47). Catalysed by cysteine synthase: cysK (C7Y71_007170).

## Further reactions
* 3'-Phosphoadenylyl sulfate => Adenylyl sulfate. 3'-Phosphoadenylyl sulfate + H2O <=> Adenylyl sulfate + Orthophosphate (R00508, EC 3.1.3.7). Catalysed by bifunctional oligoribonuclease and PAP phosphatase NrnA: C7Y71_011075.
* L-Homoserine => O-Succinyl-L-homoserine. Succinyl-CoA + L-Homoserine <=> CoA + O-Succinyl-L-homoserine (R01777, EC 2.3.1.46). Catalysed by homoserine O-succinyltransferase/O-acetyltransferase: C7Y71_001635.

## Modules complete in this genome
* Cysteine biosynthesis, serine => cysteine (M00021)
